S-adenosyl-L-methionine biosynthesis in Nematocida displodere

Class: Amino-acid biosynthesis. Proteins placed by automatic annotation (unreviewed entries).

Sub-pathway: S-adenosyl-L-methionine from L-methionine
Step 1 of 1: methionine adenosyltransferase (EC 2.5.1.6). Genes: NEDG_00497 (A0A177ELP0)
  L-methionine + ATP + H2O = S-adenosyl-L-methionine + phosphate + diphosphate [RHEA:21080]
